Tyrosine, Tryptophan, and Phenylalanine Metabolism in Flavobacterium gilvum EM1308
Subsystem of EMBL GEMs Flavobacterium gilvum EM1308, a genome-scale metabolic model of Flavobacterium gilvum EM1308. It holds 19 reactions and 20 genes.
The model file names no subsystems; reactions are grouped by the subsystem or pathway that their identifiers have in BiGG, VMH, KEGG or MetaCyc, so a group may be only a fragment of its pathway.

1. 3-deoxy-D-arabino-heptulosonate 7-phosphate synthetase (DDPA), EC 2.5.1.54
   D-Erythrose 4-phosphate + H2O + Phosphoenolpyruvate -> 2-Dehydro-3-deoxy-D-arabino-heptonate 7-phosphate + Phosphate  (cytosol)
   Genes: WP_035636969.1

2. 3-dehydroquinate synthase (DHQS), EC 4.2.3.4
   2-Dehydro-3-deoxy-D-arabino-heptonate 7-phosphate -> 3-Dehydroquinate + Phosphate  (cytosol)
   Genes: WP_035633083.1 or WP_035637757.1

3. 3-dehydroquinate dehydratase, irreversible (DHQTi), EC 4.2.1.10
   3-Dehydroquinate -> 3-Dehydroshikimate + H2O  (cytosol)
   Genes: WP_035641224.1

4. Shikimate dehydrogenase (SHK3Dr), EC 1.1.1.282
   3-Dehydroshikimate + H+ + NADPH <-> NADP+ + Shikimate  (cytosol)
   Genes: WP_035640403.1

5. Shikimate kinase (SHKK), EC 2.7.1.71
   ATP + Shikimate -> ADP + H+ + Shikimate 5-phosphate  (cytosol)
   Genes: WP_035633083.1

6. 3-phosphoshikimate 1-carboxyvinyltransferase (PSCVT), EC 2.5.1.19
   Phosphoenolpyruvate + Shikimate 5-phosphate <-> 5-O-(1-Carboxyvinyl)-3-phosphoshikimate + Phosphate  (cytosol)
   Genes: WP_035636982.1

7. Chorismate synthase (CHORS), EC 4.2.3.5
   5-O-(1-Carboxyvinyl)-3-phosphoshikimate -> Chorismate + Phosphate  (cytosol)
   Genes: WP_035637831.1

8. Anthranilate synthase (ANS), EC 4.1.3.27
   Chorismate + L-Glutamine -> Anthranilate + L-Glutamate + H+ + Pyruvate  (cytosol)
   Genes: WP_035633234.1 or WP_035633242.1 or (WP_035633234.1 and WP_035633237.1)

9. Anthranilate phosphoribosyltransferase (ANPRT), EC 2.4.2.18
   Anthranilate + 5-Phospho-alpha-D-ribose 1-diphosphate -> Diphosphate + N-(5-Phospho-D-ribosyl)anthranilate  (cytosol)
   Genes: WP_035633234.1 or WP_035633242.1

10. Phosphoribosylanthranilate isomerase (irreversible) (PRAIi), EC 5.3.1.24
   N-(5-Phospho-D-ribosyl)anthranilate -> 1-(2-Carboxyphenylamino)-1-deoxy-D-ribulose 5-phosphate  (cytosol)
   Genes: WP_035633324.1

11. Indole-3-glycerol-phosphate synthase (IGPS), EC 4.1.1.48
   1-(2-Carboxyphenylamino)-1-deoxy-D-ribulose 5-phosphate + H+ -> C'-(3-Indolyl)-glycerol 3-phosphate + CO2 + H2O  (cytosol)
   Genes: WP_035633245.1 or WP_035633324.1

12. Tryptophan synthase (indoleglycerol phosphate) (TRPS1), EC 4.2.1.20
   C'-(3-Indolyl)-glycerol 3-phosphate + L-Serine -> Glyceraldehyde 3-phosphate + H2O + L-Tryptophan  (cytosol)
   Genes: WP_035633254.1 or (WP_035633248.1 and WP_035633254.1)

13. Tryptophan synthase (indoleglycerol phosphate) (TRPS3), EC 4.2.1.20
   C'-(3-Indolyl)-glycerol 3-phosphate -> Glyceraldehyde 3-phosphate + Indole  (cytosol)
   Genes: WP_035633254.1

14. Tryptophan synthase (indole) (TRPS2), EC 4.2.1.20
   Indole + L-Serine -> H2O + L-Tryptophan  (cytosol)
   Genes: WP_035633248.1

15. Phenylalanine transaminase (PHETA1), EC 2.6.1.9
   2-Oxoglutarate + L-Phenylalanine <-> L-Glutamate + Phenylpyruvate  (cytosol)
   Genes: WP_035634676.1 or WP_035635398.1 or WP_035636967.1 or WP_035637057.1

16. Tyrosine transaminase (TYRTA), EC 2.6.1.1, 2.6.1.5, 2.6.1.57
   2-Oxoglutarate + L-Tyrosine <-> 3-(4-Hydroxyphenyl)pyruvate + L-Glutamate  (cytosol)
   Genes: WP_035634676.1 or WP_035635398.1 or WP_035636967.1 or WP_035637057.1

17. Chorismate mutase (CHORM), EC 5.4.99.5
   Chorismate -> Prephenate  (cytosol)
   Genes: WP_035636966.1 or WP_035636969.1

18. Prephenate dehydrogenase (PPND), EC 1.3.1.12
   NAD+ + Prephenate -> 3-(4-Hydroxyphenyl)pyruvate + CO2 + NADH  (cytosol)
   Genes: WP_035636968.1

19. Prephenate dehydratase (PPNDH), EC 4.2.1.91
   H+ + Prephenate -> CO2 + H2O + Phenylpyruvate  (cytosol)
   Genes: WP_035636966.1

Genes: WP_035633234.1, WP_035633242.1, WP_035633237.1, WP_035636966.1, WP_035636969.1, WP_035637831.1, WP_035633083.1, WP_035637757.1, WP_035641224.1, WP_035633245.1, WP_035633324.1, WP_035634676.1, WP_035635398.1, WP_035636967.1, WP_035637057.1, WP_035636968.1, WP_035636982.1, WP_035640403.1, WP_035633254.1, WP_035633248.1